DUMP biosynthesis in Lentzea tibetensis

Class: Pyrimidine metabolism. Proteins placed by automatic annotation (unreviewed entries).

Sub-pathway: dUMP from dCTP
Step 1 of 1: dCTP deaminase (dUMP-forming) (EC 3.5.4.30). Genes: dcd (FKR81_07775, A0A563EZ58)
  dCTP + 2 H2O = dUMP + NH4(+) + diphosphate [RHEA:19205]

Sub-pathway: dUMP from dCTP (dUTP route)
Step 2 of 2: dUTP diphosphatase (EC 3.6.1.23). Genes: dut (FKR81_25285, A0A563EQE0)
  dUTP + H2O = dUMP + diphosphate + H(+) [RHEA:10248]
